Glutamate metabolism in Idiomarina indica CGMCC 1 10824
Subsystem of EMBL GEMs Idiomarina indica CGMCC 1 10824, a genome-scale metabolic model of Idiomarina indica CGMCC 1 10824. It holds 5 reactions and 6 genes.
The model file names no subsystems; reactions are grouped by the subsystem or pathway that their identifiers have in BiGG, VMH, KEGG or MetaCyc, so a group may be only a fragment of its pathway.

reaction | equation | compartment | EC | gene rule | PMID
GLUNpp: Glutaminase | L-Glutamine + H2O => L-Glutamate + Ammonium | periplasm | 6.3.5.5 | WP_092590849.1 | -
GLNS: Glutamine synthetase | ATP + L-Glutamate + Ammonium => ADP + L-Glutamine + H+ + Phosphate | cytosol | 6.3.1.2 | WP_092593418.1 | -
GLUN: Glutaminase | L-Glutamine + H2O => L-Glutamate + Ammonium | cytosol | 6.3.5.5 | WP_092591712.1 or WP_092592876.1 | -
GLUDC: Glutamate Decarboxylase | L-Glutamate + H+ => 4-Aminobutanoate + CO2 | cytosol | 4.1.1.15 | WP_092593213.1 | -
GLUDxi: Glutamate dehydrogenase  NAD | L-Glutamate + H2O + Nicotinamide adenine dinucleotide => 2-Oxoglutarate + H+ + Nicotinamide adenine dinucleotide - reduced + Ammonium | cytosol | 1.4.1.4 | WP_092590748.1 | -

Genes: WP_092593418.1, WP_092593213.1, WP_092590748.1, WP_092591712.1, WP_092592876.1, WP_092590849.1